One subsystem of EMBL GEMs Bacillus koreensis DSM 16467, a genome-scale metabolic model of Bacillus koreensis DSM 16467: 10 reactions and 9 genes.
The model file names no subsystems; reactions are grouped by the subsystem or pathway that their identifiers have in BiGG, VMH, KEGG or MetaCyc, so a group may be only a fragment of its pathway.

reaction | equation | compartment | EC | gene rule | PMID
Allantoate amidinohydrolase  reversible | Allantoate + H2O <=> (-)-Ureidoglycolate + Urea | cytosol | 3.5.3.4 | - | -
Histidinol-phosphatase | H2O + L-Histidinol phosphate => L-Histidinol + Phosphate | cytosol | 3.1.3.15 | WP_053400826.1 | -
Histidinol dehydrogenase | H2O + L-Histidinol + 2 NAD+ => 3 H+ + L-Histidine + 2 NADH | cytosol | 1.1.1.23 | WP_053403584.1 | -
Histidase r | L-Histidine => Ammonium + Urocanate | cytosol | 4.3.1.3 | WP_053402738.1 | -
Urocanase | H2O + Urocanate => 4-Imidazolone-5-propanoate | cytosol | 4.2.1.49 | WP_053402737.1 | -
Imidazolonepropionase | H2O + 4-Imidazolone-5-propanoate => H+ + N-Formimidoyl-L-glutamate | cytosol | 3.5.2.7 | WP_053399945.1 | -
1-(5-phosphoribosyl)-5-[(5-phosphoribosylamino)methylideneamino)imidazole-4-carboxamide isomerase | 1-(5-Phosphoribosyl)-5-[(5-phosphoribosylamino)methylideneamino]imidazole-4-carboxamide <=> 5-[(5-phospho-1-deoxyribulos-1-ylamino)methylideneamino]-1-(5-phosphoribosyl)imidazole-4-carboxamide | cytosol | 5.3.1.16 | WP_053403581.1 | -
Phosphoribosylpyrophosphate synthetase | ATP + Alpha-D-Ribose 5-phosphate <=> AMP + H+ + 5-Phospho-alpha-D-ribose 1-diphosphate | cytosol | 2.7.6.1 | WP_053402911.1 | -
ATP phosphoribosyltransferase | ATP + 5-Phospho-alpha-D-ribose 1-diphosphate => Diphosphate + 1-(5-Phosphoribosyl)-ATP | cytosol | 2.4.2.17 | WP_053403585.1 | -
Phosphoribosyl-ATP pyrophosphatase | H2O + 1-(5-Phosphoribosyl)-ATP => H+ + Diphosphate + 1-(5-Phosphoribosyl)-AMP | cytosol | 3.6.1.31 | WP_053403579.1 | -

Genes: WP_053403585.1, WP_053402738.1, WP_053403584.1, WP_053400826.1, WP_053399945.1, WP_053403579.1, WP_053403581.1, WP_053402911.1, WP_053402737.1

Subsystem: Histidine metabolism